L-histidine biosynthesis in Globisporangium ultimum
Subsystem of 16bestgem Pythium ultimum, a genome-scale metabolic model of Globisporangium ultimum. It holds 7 reactions and 6 genes.

reaction | equation | compartment | EC | gene rule | PMID
1-(5-Phospho-D-ribosyl)-ATP:pyrophosphate phosphoribosyl-transferase | 1-(5-phospho-β-D-ribosyl)-ATP + diphosphate <=> ATP + 5-phospho-α-D-ribose 1-diphosphate | cytosol | - | PYU1_T013151 | -
5-Amino-2-oxopentanoate:2-oxoglutarate aminotransferase | L-histidinol phosphate + 2-oxoglutarate <=> 3-(imidazol-4-yl)-2-oxopropyl phosphate + L-glutamate | cytosol | - | PYU1_T006996 | -
Phosphoribosyl-ATP pyrophosphohydrolase | 1-(5-phospho-β-D-ribosyl)-ATP + H2O => 1-(5-phospho-β-D-ribosyl)-AMP + diphosphate + H+ | cytosol | - | PYU1_T011780 | -
1-(5-phospho-D-ribosyl)-AMP 1,6-hydrolase | 1-(5-phospho-β-D-ribosyl)-AMP + H2O => 1-(5-phospho-β-D-ribosyl)-5-[(5-phosphoribosylamino)methylideneamino]imidazole-4-carboxamide | cytosol | - | PYU1_T011780 | -
N-(5'-Phospho-D-ribosylformimino)-5-amino-1- | 1-(5-phospho-β-D-ribosyl)-5-[(5-phosphoribosylamino)methylideneamino]imidazole-4-carboxamide => phosphoribulosylformimino-AICAR-phosphate | cytosol | - | (PYU1_T007878) or (PYU1_T006996) | -
imidazoleglycerol-phosphate synthase | phosphoribulosylformimino-AICAR-phosphate + L-glutamine => H+ + L-glutamate + D-erythro-1-(imidazol-4-yl)-glycerol 3-phosphate + 5-amino-1-(5-phospho-D-ribosyl)imidazole-4-carboxamide | cytosol | - | (PYU1_T007878) or (PYU1_T012122) | -
D-erythro-1-(Imidazol-4-yl)glycerol 3-phosphate hydro-lyase | D-erythro-1-(imidazol-4-yl)-glycerol 3-phosphate => 3-(imidazol-4-yl)-2-oxopropyl phosphate + H2O | cytosol | - | PYU1_T010720 | -

Genes: PYU1_T013151, PYU1_T007878, PYU1_T012122, PYU1_T006996, PYU1_T011780, PYU1_T010720